Cell cycle organisation > DNA replication > elongation > DNA-tracking platform > PCNA sliding clamp loader complex > component RFC5
Allium sativum, MapMan bin assignment (PLAZA 5.0)

Identifier: 13.2.3.4.2.5
Parent bin: Cell cycle organisation > DNA replication > elongation > DNA-tracking platform > PCNA sliding clamp loader complex

Genes assigned to this bin (1):
- Asa2G06745
